KBase model GCF_000739065.1: Methane metabolism
Organism: Methanocaldococcus bathoardescens
12 reactions and 24 genes.
The model file names no subsystems; reactions are grouped by the subsystem or pathway that their identifiers have in BiGG, VMH, KEGG or MetaCyc, so a group may be only a fragment of its pathway.

1. D-Fructose-1,6-bisphosphate 1-phosphohydrolase (rxn00549_c0), EC 3.1.3.11
   H2O + D-fructose-1,6-bisphosphate <=> Phosphate + D-fructose-6-phosphate  (cytosol)
   Genes: fbp [JH146_RS04460]

2. D-arabino-hex-3-ulose-6-phosphate isomerase (rxn03644_c0), EC 5.3.1.27
   D-arabino-6-Phospho-hex-3-ulose <=> D-fructose-6-phosphate  (cytosol)
   Genes: hxlB [JH146_RS02425]

3. D-fructose-1,6-bisphosphate D-glyceraldehyde-3-phosphate-lyase (glycerone-phosphate-forming) (rxn00786_c0), EC 4.1.2.13
   D-fructose-1,6-bisphosphate <=> Glycerone-phosphate + Glyceraldehyde3-phosphate  (cytosol)
   Genes: JH146_RS01455

4. (2R)-O-phospho-3-sulfolactate sulfo-lyase (rxn07307_c0), EC 4.4.1.19
   Phosphoenolpyruvate + Sulfite => (2R)-Phosphosulfolactate  (cytosol)
   Genes: comA [JH146_RS00850]

5. 5,10-Methylenetetrahydromethanopterin:coenzyme-F420 oxidoreductase (rxn03085_c0), EC 1.5.98.2, 1.5.99.11
   Reduced coenzyme F420 + 5,10-Methylenetetrahydromethanopterin <=> Coenzyme F420 + 5-Methyl-H4MPT  (cytosol)
   Genes: mer [JH146_RS00690]

6. Hydrogen:Coenzyme F420 oxidoreductase (rxn06299_c0), EC 1.12.98.1
   Coenzyme F420 + H2 <=> Reduced coenzyme F420  (cytosol)
   Genes: frhG [JH146_RS07890] or frhB [JH146_RS07895] or frhA [JH146_RS07880]

7. 5,10-Methylenetetrahydromethanopterin:coenzyme-F420 oxidoreductase (rxn03079_c0), EC 1.12.98.2, 1.5.98.1, 1.5.99.9
   H+ + Coenzyme F420 + 5,10-Methylenetetrahydromethanopterin <=> Reduced coenzyme F420 + 5,10-Methenyltetrahydromethanopterin  (cytosol)
   Genes: JH146_RS04625

8. 5,10-Methenyltetrahydromethanopterin 10-hydrolase (decyclizing) (rxn02480_c0), EC 3.5.4.27
   H2O + 5,10-Methenyltetrahydromethanopterin <=> H+ + 5-Formyl-H4MPT  (cytosol)
   Genes: mch [JH146_RS02735]

9. Formylmethanofuran:5,6,7,8-tetrahydromethanopterin 5-formyltransferase (rxn02431_c0), EC 2.3.1.101
   Methanofuran + 5-Formyl-H4MPT => H+ + Formylmethanofuran + H4MPT  (cytosol)
   Genes: fhcD [JH146_RS04535]

10. 5-Methyl-5,6,7,8-tetrahydromethanopterin:2-mercaptoethanesulfonate 2-methyltransferas (rxn03020_c0), EC 2.1.1.86
   CoM + 5-Methyl-H4MPT <=> H4MPT + Methyl CoM  (cytosol)
   Genes: mtrG [JH146_RS05330] or mtrE [JH146_RS05365] or mtrA [JH146_RS05335] or (JH146_RS05340 and JH146_RS05350) or mtrH [JH146_RS05325] or mtrD [JH146_RS05360] or mtrC [JH146_RS05355]

11. 2-(Methylthio)ethanesulfonate:N-(7-thioheptanoyl)-3-O-phosphothreonine S-(2-sulfoethyl)thiotransferase (rxn03127_c0), EC 2.8.4.1
   Methyl CoM + HTP <=> H+ + Methane + CoM-S-S-CoB  (cytosol)
   Genes: (mcrG [JH146_RS05375] and mcrG [JH146_RS02565]) or (mcrA [JH146_RS02560] and mcrA [JH146_RS05370]) or (mcrB [JH146_RS05390] and mcrB [JH146_RS02570])

12. Coenzyme B:coenzyme M:methanophenazine oxidoreductase (rxn03126_c0), EC 1.8.98.1
   H+ + CoM-S-S-CoB + Dihydromethanophenazine => CoM + HTP + Methanophenazine  (cytosol)
   Genes: hdrB [JH146_RS05275] or hdrC [JH146_RS05270]